Organism: Gossypium laxum. Proteins placed by automatic annotation (unreviewed entries).

Sub-pathway: acetoacetate from (S)-3-hydroxy-3-methylglutaryl-CoA
Step 1 of 1: hydroxymethylglutaryl-CoA lyase (EC 4.1.3.4). Genes: Golax_016518 (A0A7J8YXD8), Golax_015520 (A0A7J8ZY47)
  (3S)-3-hydroxy-3-methylglutaryl-CoA = acetoacetate + acetyl-CoA [RHEA:24404]

Pathway: (S)-3-hydroxy-3-methylglutaryl-CoA degradation (metabolic intermediate metabolism) in Gossypium laxum.
